Organism: Larus smithsonianus. Proteins placed by automatic annotation (unreviewed entries).

Member: L-serine-phosphatidylethanolamine phosphatidyltransferase (EC 2.7.8.29). Genes: Ptdss1_1 (LARSMI_R07714, A0A852GXF1)
  a 1,2-diacyl-sn-glycero-3-phosphoethanolamine + L-serine = a 1,2-diacyl-sn-glycero-3-phospho-L-serine + ethanolamine [RHEA:27606]
  1-hexadecanoyl-2-(4Z,7Z,10Z,13Z,16Z,19Z-docosahexaenoyl)-sn-glycero-3-phosphoethanolamine + L-serine = 1-hexadecanoyl-2-(4Z,7Z,10Z,13Z,16Z,19Z-docosahexaenoyl)-sn-glycero-3-phosphoserine + ethanolamine [RHEA:41488]
  1-octadecanoyl-2-(4Z,7Z,10Z,13Z,16Z,19Z-docosahexaenoyl)-sn-glycero-3-phosphoethanolamine + L-serine = 1-octadecanoyl-2-(4Z,7Z,10Z,13Z,16Z,19Z-docosahexaenoyl)-sn-glycero-3-phosphoserine + ethanolamine [RHEA:41492]
  1-(1Z-octadecenyl)-2-(5Z,8Z,11Z,14Z- eicosatetraenoyl)-sn-glycero-3-phosphoethanolamine + L-serine = 1-(1Z-octadecenyl)-2-(5Z,8Z,11Z,14Z-eicosatetraenoyl)-sn-glycero-3-phospho-L-serine + ethanolamine [RHEA:41604]
  1-octadecanoyl-2-(5Z,8Z,11Z,14Z)-eicosatetraenoyl-sn-glycero-3-phosphoethanolamine + L-serine = 1-octadecanoyl-2-(5Z,8Z,11Z,14Z)-eicosatetraenoyl-sn-glycero-3-phosphoserine + ethanolamine [RHEA:41500]
  1-octadecanoyl-2-(9Z-octadecenoyl)-sn-glycero-3-phosphoethanolamine + L-serine = 1-octadecanoyl-2-(9Z-octadecenoyl)-sn-glycero-3-phospho-L-serine + ethanolamine [RHEA:40795]
  1-(1Z-octadecenyl)-2-(9Z-octadecenoyl)-sn-glycero-3-phosphoethanolamine + L-serine = 1-(1Z-octadecenyl)-2-(9Z-octadecenoyl)-sn-glycero-3-phospho-L-serine + ethanolamine [RHEA:41600]
  1-(1Z-octadecenyl)-2-(4Z,7Z,10Z,13Z,16Z,19Z-docosahexaenoyl)-sn-glycero-3-phosphoethanolamine + L-serine = 1-(1Z-octadecenyl)-2-(4Z,7Z,10Z,13Z,16Z,19Z-docosahexaenoyl)-sn-glycero-3-phospho-L-serine + ethanolamine [RHEA:41496]
  1-hexadecanoyl-2-(9Z-octadecenoyl)-sn-glycero-3-phosphoethanolamine + L-serine = 1-hexadecanoyl-2-(9Z-octadecenoyl)-sn-glycero-3-phospho-L-serine + ethanolamine [RHEA:41484]
Member: L-serine-phosphatidylethanolamine phosphatidyltransferase (EC 2.7.8.29). Genes: Ptdss1_0 (LARSMI_R08222, A0A852GBV2)
  a 1,2-diacyl-sn-glycero-3-phosphoethanolamine + L-serine = a 1,2-diacyl-sn-glycero-3-phospho-L-serine + ethanolamine [RHEA:27606]
  a 1,2-diacyl-sn-glycero-3-phosphocholine + L-serine = a 1,2-diacyl-sn-glycero-3-phospho-L-serine + choline [RHEA:45088]

Pathway: phosphatidylserine biosynthesis (phospholipid metabolism) in Larus smithsonianus.
